# RNA biosynthesis > RNA polymerase I-dependent transcription > transcription initiation factor (CCG/MEE12)

Organism: Lotus japonicus
Source: MapMan bin assignment (PLAZA 5.0)

Genes assigned to this bin (1):
- Lj3g0010541

Identifier: 15.2.3
Parent bin: RNA biosynthesis > RNA polymerase I-dependent transcription
